MapMan bin: Cellular respiration > oxidative phosphorylation > NADH dehydrogenase complex > assembly > assembly factor (CIAF1)
Species: Schrenkiella parvula
Database: MapMan bin assignment (PLAZA 5.0)
Identifier: 2.4.1.5.1
Parent bin: Cellular respiration > oxidative phosphorylation > NADH dehydrogenase complex > assembly

Genes assigned to this bin (1):
- Sp5g31180
